One subsystem of SRR22360836_bin.4 (ParkinsonLab/Chicken_microbiome), a genome-scale metabolic model of Massilicoli timonensis: 4 reactions and 1 gene.
The model file names no subsystems; reactions are grouped by the subsystem or pathway that their identifiers have in BiGG, VMH, KEGG or MetaCyc, so a group may be only a fragment of its pathway.

- NADP + Ethanol ⇌ H+ + NADPH + Acetaldehyde in the cytosol. Ethanol:NADP+ oxidoreductase (EC 1.1.1.2), encoded by k141_104881_1217_2086.
- NADP + Glycerol ⇌ H+ + NADPH + D-Glyceraldehyde in the cytosol. Glycerol:NADP+ oxidoreductase (EC 1.1.1.21, 1.1.1.139), encoded by k141_104881_1217_2086.
- NADP + Tryptophol ⇌ H+ + NADPH + Indoleacetaldehyde in the cytosol. indole-3-ethanol:NADP+ oxidoreductase (EC 1.1.1.2), encoded by k141_104881_1217_2086.
- NADP + 6-Hydroxyhexanoate ⇌ H+ + NADPH + 6-Oxohexanoate in the cytosol. 6-Hydroxyhexanoate:NADP+ oxidoreductase (EC 1.1.1.2), encoded by k141_104881_1217_2086.

Subsystem: ethylene glycol biosynthesis (engineered)